Organism: Triticum aestivum
Source: MapMan bin assignment (PLAZA 5.0)

Genes assigned to this bin (22):
LOC101290635, LOC101290665, LOC101290689, LOC101664699, LOC123041946, LOC123060640, LOC123062094, LOC123070818, LOC123096101, LOC123098653, LOC123098681, LOC123098690, LOC123116170, LOC123153643, LOC123158271, LOC123171287, LOC123172836, LOC123176413, LOC123176424, LOC123180778, LOC123181247, LOC123181256

MapMan bin: Phytohormone action > gibberellin > modification and degradation > gibberellin 2-oxidase (Ga2-Ox)
Identifier: 11.6.3.4
Parent bin: Phytohormone action > gibberellin > modification and degradation
